L484_005202 targets
Morus notabilis, PlantRegMap

Method: promoter motif matches that lie in conserved elements or pass the FunTFBS conservation filter

Targets with a functional binding site (FunTFBS) (5):
L484_000706, L484_004674, L484_007210, L484_009149, L484_012174

Targets with a motif in a conserved element (101):
hypothetical, L484_000785, L484_002277, L484_002689, L484_003015, L484_003113, L484_003571, L484_003645, L484_003657, L484_003899, L484_004128, L484_004476, L484_004488, L484_004819, L484_005058, L484_005271, L484_005340, L484_005615, L484_005927, L484_006320, L484_006841, L484_007459, L484_007681, L484_007707, L484_008142,
L484_008362, L484_008873, L484_008927, L484_009418, L484_010172, L484_010704, L484_010873, L484_010922, L484_011016, L484_011289, L484_011352, L484_011904, L484_012087, L484_012105, L484_012561, L484_012914, L484_013080, L484_013299, L484_013324, L484_013656, L484_013722, L484_013793, L484_013953, L484_014275, L484_014398,
L484_014637, L484_015590, L484_015928, L484_016061, L484_016278, L484_016408, L484_016618, L484_016722, L484_016902, L484_017189, L484_017264, L484_017594, L484_017781, L484_017810, L484_017935, L484_018446, L484_018538, L484_018663, L484_019051, L484_019462, L484_019741, L484_019819, L484_019846, L484_019959, L484_020045,
L484_020277, L484_020415, L484_020568, L484_020700, L484_021073, L484_021499, L484_023585, L484_023806, L484_024067, L484_024431, L484_025319, L484_025673, L484_025710, L484_025712, L484_025755, L484_025774, L484_026089, L484_026340, L484_026379, L484_026499, L484_027423, L484_027500, L484_027522, L484_027735, L484_027762,
L484_027829
